DTTP biosynthesis in Ustilago trichophora

Class: Pyrimidine metabolism. Proteins placed by automatic annotation (unreviewed entries).

Member: thymidylate synthase (EC 2.1.1.45). Genes: UTRI_02911 (A0A5C3ENY0)
  dUMP + (6R)-5,10-methylene-5,6,7,8-tetrahydrofolate = 7,8-dihydrofolate + dTMP [RHEA:12104]
